Peroxisomal lipid metabolism

Organism: Drosophila melanogaster
Source: Reactome R-DME-390918; GO: fatty acid catabolic process (GO:0009062)

Inferred computationally, by protein orthology, from the curated human pathway; names of forms and residue numbers follow that pathway's proteins.

Parent pathway: Fatty acid metabolism
Contains the pathways:
- Beta-oxidation of pristanoyl-CoA
- Alpha-oxidation of phytanate
- Beta-oxidation of very long chain fatty acids

References, PMID: 16756494

Steps (the source gives no order):

Step 1: HAO2 tetramer oxidises 2OH-PALM
Inputs: 2OH-PALM + O2
Outputs: 2oxo-PALM + H2O2
Location: peroxisomal matrix
Enzyme or catalyst: HAO2 tetramer, (S)-2-hydroxy-acid oxidase activity (EC 1.1.3.15)
Where:
  2OH-PALM = 2-hydroxyhexadecanoate
  2oxo-PALM = 2-oxohexadecanoate
  HAO2 tetramer = complex of 4 HAO2
References, PMID: 10777549

Step 2: ACBD4,5 bind MCFA-CoA and LCFA-CoA
Inputs: MCFA-CoA, LCFA-CoA [peroxisomal matrix] + Acbp7 (CG8814) [peroxisomal membrane]
Outputs: ACBD4,5:LCFA-CoA, MCFA-CoA [peroxisomal membrane]
Enzyme or catalyst: Acbp7 (CG8814) [peroxisomal membrane], fatty-acyl-CoA binding
Where:
  MCFA-CoA, LCFA-CoA = any of LCFA-CoA, MCFA-CoA
  LCFA-CoA = long-chain fatty acyl-CoA(4-)
  MCFA-CoA = medium-chain fatty acyl-CoA(4-)
  ACBD4,5:LCFA-CoA, MCFA-CoA = complex of MCFA-CoA, LCFA-CoA, Acbp7 (CG8814)
References, PMID: 24905344, 24535825

Step 3: NUDT19 hydrolyses acyl-CoA to 3',5'-ADP and acyl-PPANT
Inputs: H2O + acyl-CoA(4-)
Outputs: acyl-PPANT + PAP + 2 H+
Location: peroxisomal matrix
Enzyme or catalyst: NUDT19 (CG10194)(15-375), coenzyme A diphosphatase activity (EC 3.6.1.77)
Where:
  acyl-PPANT = S-acyl-4'-phosphopantetheine(2-)
  PAP = adenosine 3',5'-bismonophosphate(4-)
References, PMID: 16185196

Participating genes (sub-pathways included) (21): ACOX1, Abcd1, Acox3, Acox57D-d, Acox57D-p, Aldh-III, Amacr, CG10194, CG4586, CG8814, CRAT, CROT, Dci, Fatp1, Fatp2, Fatp3, Hacl, Hao, Mfe2, PMP34, ScpX